Tricarboxylic acid cycle in Colletotrichum incanum

Class: Carbohydrate metabolism. Proteins placed by automatic annotation (unreviewed entries).

Sub-pathway: succinate from succinyl-CoA (ligase route)
Step 1 of 1: succinate--CoA ligase (ADP-forming) (EC 6.2.1.5). Genes: CI238_05783 (A0A162ND76)
  succinate + ATP + CoA = succinyl-CoA + ADP + phosphate [RHEA:17661]

Sub-pathway: fumarate from succinate (eukaryal route)
Step 1 of 1: succinate dehydrogenase (EC 1.3.5.1). Genes: CI238_12194 (A0A166LCN2), CI238_12193 (A0A166LCX0)
  a quinone + succinate = fumarate + a quinol [RHEA:40523]

Not placed at a step:
Other members. Genes: CI238_06219 (A0A166NV31), CI238_00121 (A0A166QX57), CI238_00084 (A0A166R1M1)
